Organism: Candidatus Planktophila lacus, genome GCF_002287925.1 (Actinomycetota); 1 of 1 orthologous groups of one pathway present.

- Eda, 2-keto-3-deoxy-6-phosphogluconate aldolase (COG0800; EC 4.1.2.14): A1s21148_RS02020 (WP_095670825.1, 211 aa)

Pathway or system: Entner-Doudoroff pathway.
